Carbohydrate-active enzymes of one genome, by CAZy family (locus or protein name [GenBank protein]).
Glycoside Hydrolases (GH) in 29 proteins; GlycosylTransferases (GT) in 51 proteins; Carbohydrate Esterases (CE) in 16 proteins; Carbohydrate-Binding Modules (CBM) in 5 proteins

GH1
  DYE20_16155 [AYM42859.1]
GH3
  DYE20_23035 [AYM44022.1]
GH5
  DYE20_24590 [AYM45021.1]
GH6
  DYE20_24470 [AYM45017.1]
  DYE20_13065 [AYM44704.1]
GH13
  DYE20_07560 [AYM44567.1]
  DYE20_08120 [AYM41511.1]
GH15
  DYE20_03030 (OtsB) [AYM40664.1]
  DYE20_08525 [AYM41581.1]
GH16
  DYE20_24270 [AYM44241.1]
  DYE20_08985 [AYM44602.1]
GH19
  DYE20_17990 [AYM44850.1]
GH37
  DYE20_17660 (TreA) [AYM43116.1]
GH38
  DYE20_21995 [AYM43844.1]
GH57
  DYE20_17025 (fragment) [AYM44827.1]
GH63
  DYE20_24995 [AYM44366.1]
GH76
  DYE20_22180 [AYM43873.1]
GH183
  DYE20_17745 [AYM43131.1]
  DYE20_02055 [AYM40489.1]
GH184
  DYE20_02215 [AYM40518.1]
GHnc
  DYE20_21230 [AYM44938.1]
  DYE20_05940 [AYM41152.1]
  DYE20_08280 [AYM41537.1]
  DYE20_06995 [AYM41328.1]
  DYE20_07780 [AYM41458.1]
  DYE20_24490 [AYM44277.1]
  DYE20_24555 [AYM44289.1]
GT1
  DYE20_14300 [AYM42560.1]
  DYE20_24090 [AYM44208.1]
  DYE20_15350 [AYM42729.1]
  DYE20_21400 [AYM43745.1]
  DYE20_21375 [AYM43742.1]
  DYE20_21360 [AYM43740.1]
GT2
  DYE20_01020 [AYM40315.1]
  DYE20_00870 [AYM40286.1]
  DYE20_19590 (MftF) [AYM43450.1]
  DYE20_02665 [AYM40596.1]
  DYE20_10860 [AYM41984.1]
  DYE20_09925 [AYM41825.1]
  DYE20_18480 [AYM43258.1]
  DYE20_04485 [AYM40913.1]
GT4
  DYE20_14500 [AYM42594.1]
  DYE20_20275 [AYM43564.1]
  DYE20_10740 [AYM41963.1]
  DYE20_05085 [AYM41007.1]
  DYE20_23085 [AYM44030.1]
  DYE20_05065 [AYM41003.1]
  DYE20_17030 [AYM43009.1]
  DYE20_09690 [AYM44614.1]
  DYE20_21080 (MshA) [AYM43692.1]
  DYE20_06935 (GlgA) [AYM41316.1]
  DYE20_05090 [AYM41008.1]
  DYE20_13090 [AYM42356.1]
  DYE20_13070 [AYM42353.1]
GT20
  DYE20_21555 [AYM43774.1]
GT26
  DYE20_13095 [AYM42357.1]
GT28
  DYE20_09835 (MurG) [AYM41808.1]
GT35
  DYE20_07565 [AYM41424.1]
  DYE20_09055 [AYM41672.1]
GT39
  DYE20_05710 [AYM41112.1]
GT51
  DYE20_24900 [AYM44349.1]
  DYE20_02360 [AYM40543.1]
GT53
  DYE20_00940 [AYM40300.1]
  DYE20_00945 [AYM40301.1]
  DYE20_00960 [AYM40304.1]
GT81
  DYE20_06910 [AYM41312.1]
GT85
  DYE20_00965 [AYM40305.1]
GT87
  DYE20_00500 [AYM40218.1]
  DYE20_01740 [AYM40435.1]
  DYE20_09730 [AYM41789.1]
  DYE20_06715 [AYM44543.1]
GT89
  DYE20_00885 [AYM40289.1]
GT119
  DYE20_09830 (FtsW) [AYM41807.1]
  DYE20_00155 [AYM40168.1]
GTnc
  DYE20_19980 [AYM43517.1]
  DYE20_13075 (fragment) [AYM42354.1]
GTnc+GT4
  DYE20_13080 [AYM44705.1]
CE1
  DYE20_00890 [AYM40290.1]
  DYE20_00900 [AYM40292.1]
  DYE20_00895 [AYM40291.1]
  DYE20_17110 [AYM43025.1]
CE4
  DYE20_06360 [AYM41222.1]
  DYE20_14735 (PuuE) [AYM42630.1]
CE5
  DYE20_19260 [AYM43392.1]
  DYE20_22760 [AYM43972.1]
  DYE20_19480 [AYM43431.1]
  DYE20_16590 [AYM42933.1]
  DYE20_19245 [AYM43389.1]
  DYE20_19255 [AYM43391.1]
CE9
  DYE20_02135 (fragment) [AYM40503.1]
CE14
  DYE20_06200 (McA) [AYM41191.1]
  DYE20_20865 (McA) [AYM44924.1]
  DYE20_06770 (MshB) [AYM44546.1]
CBM2
  DYE20_12720 [AYM42295.1]
CBM48+GH13
  DYE20_13395 (GlgX) [AYM42407.1]
  DYE20_07555 (GlgB) [AYM44566.1]
CBM50
  DYE20_11780 [AYM42145.1]
CBM50+CBM50+CBM50
  DYE20_16765 [AYM42962.1]

This is [Mycobacterium] chelonae subsp. gwanakae MOTT36W.